DTDP-L-rhamnose biosynthesis in Cellulophaga algicola DSM 14237

Class: Carbohydrate biosynthesis. Proteins placed by automatic annotation (unreviewed entries).

Member: dTDP-4-dehydrorhamnose 3,5-epimerase (EC 5.1.3.13). Genes: Celal_1582 (E6XB37)
  dTDP-4-dehydro-6-deoxy-alpha-D-glucose = dTDP-4-dehydro-beta-L-rhamnose [RHEA:16969]
Member: dTDP-4-dehydrorhamnose reductase (EC 1.1.1.133). Genes: Celal_1581 (E6XB36), Celal_2912 (E6XDP8)
  dTDP-beta-L-rhamnose + NADP(+) = dTDP-4-dehydro-beta-L-rhamnose + NADPH + H(+) [RHEA:21796]
